A KEGG organism pathway
Organism: Telopea speciosissima (New South Wales waratah) (Eukaryotes > Plants > Eudicots > Protea family)
Genes are placed on KEGG's reference pathway by orthology. The organism may not use every step.

## Reactions
  2-Aminoethylphosphonate => CMP-2-aminoethylphosphonate. CTP + 2-Aminoethylphosphonate <=> Diphosphate + CMP-2-aminoethylphosphonate (R04247, EC 2.7.7.14). Catalysed by ethanolamine-phosphate cytidylyltransferase: 122651911, 122659382, 122661536.
  CMP-2-aminoethylphosphonate => Diacylglyceryl-2-aminoethylphosphonate. CMP-2-aminoethylphosphonate + 1,2-Diacyl-sn-glycerol <=> CMP + Diacylglyceryl-2-aminoethylphosphonate (R04920, EC 2.7.8.1). Catalysed by ethanolaminephosphotransferase: 122650303, 122665275.
  N-Trimethyl-2-aminoethylphosphonate => CMP-N-trimethyl-2-aminoethylphosphonate. CTP + N-Trimethyl-2-aminoethylphosphonate <=> Diphosphate + CMP-N-trimethyl-2-aminoethylphosphonate (R02590, EC 2.7.7.15). Catalysed by choline-phosphate cytidylyltransferase: 122639988, 122644643, 122649458.

The pathway described above: Phosphonate and phosphinate metabolism - Telopea speciosissima (New South Wales waratah)
KEGG pathway tss00440
Class: Metabolism > Metabolism of other amino acids
